EMBL GEMs Sulfurospirillum cavolei UCH003: Folate biosynthesis
Organism: Sulfurospirillum cavolei UCH003
3 reactions and 2 genes.
The model file names no subsystems; reactions are grouped by the subsystem or pathway that their identifiers have in BiGG, VMH, KEGG or MetaCyc, so a group may be only a fragment of its pathway.

1. Dihydroneopterin aldolase (DHNPA_1)
   Dihydroneopterin → Glycolaldehyde + 2 Amino 4 hydroxy 6 hydroxymethyl 7 8 dihydropteridine  (cytosol)

2. Dihydropteroate synthase (DHPS)
   4-Aminobenzoate + 2 Amino 4 hydroxy 6 hydroxymethyl 7 8 dihydropteridine → Dihydropteroate + H2O  (cytosol)
   Genes: WP_060825736.1

3. PABB, EC 2.6.1.85
   Chorismate + Ammonium → 4-amino-4-deoxychorismate + H2O  (cytosol)
   Genes: WP_060826934.1

Genes: WP_060825736.1, WP_060826934.1